Organism: Limosilactobacillus secaliphilus. Proteins placed by automatic annotation (unreviewed entries).

Sub-pathway: 5-phospho-alpha-D-ribose 1-diphosphate from D-ribose 5-phosphate (route I)
Step 1 of 1: ribose-phosphate diphosphokinase (EC 2.7.6.1). Genes: prs (IV45_GL000329, A0A0R2I0S2), prs (IV45_GL001405, A0A0R2IB90)
  D-ribose 5-phosphate + ATP = 5-phospho-alpha-D-ribose 1-diphosphate + AMP + H(+) [RHEA:15609]

Pathway: 5-phospho-alpha-D-ribose 1-diphosphate biosynthesis (metabolic intermediate biosynthesis) in Limosilactobacillus secaliphilus.
